Organism: Miscanthus sinensis
Source: MapMan bin assignment (PLAZA 5.0)

Genes assigned to this bin (80):
Misin11G180900, Misin07G479200, Misin08G293500, Misin01G386700, Misin06G308900, MisinT209900, Misin09G195000, MisinT163600, Misin08G273300, Misin05G112800, Misin15G035200, Misin19G163300, Misin04G020200, Misin06G039000, Misin04G004000, Misin03G275500, Misin04G170300, Misin07G479100, Misin05G310600, Misin09G195500, Misin10G024900, Misin01G433800, Misin06G067500, Misin03G025700, Misin06G334300,
Misin13G025700, Misin05G109800, Misin08G273400, Misin19G272900, Misin08G273500, Misin04G168500, MisinT093600, Misin05G337000, Misin10G138000, Misin18G176100, Misin16G178100, Misin06G334400, Misin09G162900, Misin09G195100, Misin15G101900, Misin06G066900, Misin12G170700, Misin18G229600, MisinT524200, Misin05G200700, Misin01G433700, Misin06G319500, Misin10G166900, Misin19G163400, Misin14G081600,
Misin09G178900, Misin01G182600, Misin02G174200, Misin02G350600, Misin18G270000, Misin06G008200, Misin09G178800, MisinT037900, Misin09G156600, Misin05G109700, Misin03G152500, Misin10G166600, Misin06G093400, Misin04G170400, Misin02G376900, Misin07G169900, Misin14G017400, Misin11G199800, Misin09G178700, Misin01G350000, Misin06G210600, Misin05G018000, Misin19G007000, Misin05G313800, Misin03G152600,
Misin10G140900, Misin19G235100, Misin04G298300, Misin05G336900, Misin03G165800

MapMan bin: Enzyme classification > EC_1 oxidoreductases > EC_1.10 oxidoreductase acting on diphenol or related substance as donor
Identifier: 50.1.10
Parent bin: Enzyme classification > EC_1 oxidoreductases
